Organism: Panicum hallii
Source: MapMan bin assignment (PLAZA 5.0)

Genes assigned to this bin (1):
- Pahal.5G134700

MapMan bin: RNA biosynthesis > transcriptional regulation > transcription factor (ULT)
Identifier: 15.5.42
Parent bin: RNA biosynthesis > transcriptional regulation
